5-phospho-alpha-D-ribose 1-diphosphate biosynthesis in Dialister hominis

Class: Metabolic intermediate biosynthesis. Proteins placed by automatic annotation (unreviewed entries).

Sub-pathway: 5-phospho-alpha-D-ribose 1-diphosphate from D-ribose 5-phosphate (route I)
Step 1 of 1: ribose-phosphate diphosphokinase (EC 2.7.6.1). Genes: prs (Dia5BBH33_11740, A0A8D5A4T8)
  D-ribose 5-phosphate + ATP = 5-phospho-alpha-D-ribose 1-diphosphate + AMP + H(+) [RHEA:15609]
